Organism: Ananas comosus
Source: MapMan bin assignment (PLAZA 5.0)

Genes assigned to this bin (2):
- LOC109703573 (protein POLLENLESS 3-LIKE 2-like)
- Aco008416

MapMan bin: Cell cycle organisation > mitosis and meiosis > meiotic recombination > meiotic exit > meiotic exit regulator (MS5/TDM1)
Identifier: 13.3.5.6.1
Parent bin: Cell cycle organisation > mitosis and meiosis > meiotic recombination > meiotic exit
